Organism: Triticum timopheevii subsp. timopheevii

Inferred computationally, by protein orthology, from the curated rice pathway; names of forms and residue numbers follow that pathway's proteins.

Steps (the source gives no order; links and order are inferred where one step's product is used by another):

Step 1: SnRK2 + ATP => phospho-SnRK2 + ADP
Reaction: ATP + Homologues of SnRK2-like → ADP + Homologues of phospho-SnRK2 like
Location: cytosol
Catalysed by: Homologues of SnRK2-like, protein kinase activity
Where:
  Homologues of SnRK2-like = any of Tritim_EIv0.3_1053270, Tritim_EIv0.3_0929920
  Homologues of phospho-SnRK2 like = any of phospho-Tritim_EIv0.3_1053270, phospho-Tritim_EIv0.3_0929920
  phospho-Tritim_EIv0.3_1053270: with phosphorylated residue
  phospho-Tritim_EIv0.3_0929920: with phosphorylated residue
Next: step 3

Step 2: CPK6-like + 6 Ca++ -> activated CPK6-like
Reaction: 4 Ca2+ + Homologues of CPK6 like → Activated CPK6 like
Location: cytosol
Inhibitors (-): PP2C
Where:
  Homologues of CPK6 like = any of Tritim_EIv0.3_0287430, Tritim_EIv0.3_0420120
  Activated CPK6 like = complex of 4 Ca2+, Homologues of CPK6 like
  PP2C = any of Homologues of PP2C-30, Homologues of PP2C-like
  Homologues of PP2C-30 = any of Tritim_EIv0.3_0738920, Tritim_EIv0.3_0873720
  Homologues of PP2C-like = any of Tritim_EIv0.3_0080240, Tritim_EIv0.3_0164770
Next: step 3

Step 3: SLAC1-like + ATP => phospho-SLAC1-like + ATP
Reaction: ATP [cytosol] + Homologues of SLAC1-like [plasma membrane] → ADP [cytosol] + Homologues of phospho-SLAC1-like [plasma membrane]
Catalysed by: Homologues of phospho-SnRK2 like [cytosol], protein kinase activity
Activated by: Activated CPK6 like [cytosol]
Where:
  Homologues of SLAC1-like = any of Tritim_EIv0.3_0408480, Tritim_EIv0.3_0276020
  Homologues of phospho-SLAC1-like = any of phospho-Tritim_EIv0.3_0408480, phospho-Tritim_EIv0.3_0276020
  phospho-Tritim_EIv0.3_0408480: with phosphorylated residue
  phospho-Tritim_EIv0.3_0276020: with phosphorylated residue

Step 4: PP2C and SAPK8 form an PP2C:SAPK8 complex
Reaction: PP2C + Homologues of SnRK2-like → PP2C:SnRK2 heterodimer
Location: cytosol
Where:
  PP2C:SnRK2 heterodimer = complex of PP2C, Homologues of SnRK2-like

Step 5: KAT1-like + ATP -> phospho-KAT1-like + ADP
Reaction: Homologues of KAT1 like [plasma membrane] + ATP [cytosol] → ADP [cytosol] + Homologues of phospho KAT1 like [plasma membrane]
Where:
  Homologues of KAT1 like = any of Tritim_EIv0.3_1302870, Tritim_EIv0.3_1193880
  Homologues of phospho KAT1 like = any of phospho-Tritim_EIv0.3_1302870, phospho-Tritim_EIv0.3_1193880
  phospho-Tritim_EIv0.3_1302870: with phosphorylated residue
  phospho-Tritim_EIv0.3_1193880: with phosphorylated residue

Genes (12): Tritim_EIv0.3_0080240, Tritim_EIv0.3_0164770, Tritim_EIv0.3_0276020, Tritim_EIv0.3_0287430, Tritim_EIv0.3_0408480, Tritim_EIv0.3_0420120, Tritim_EIv0.3_0738920, Tritim_EIv0.3_0873720, Tritim_EIv0.3_0929920, Tritim_EIv0.3_1053270, Tritim_EIv0.3_1193880, Tritim_EIv0.3_1302870

Name of the pathway: Abscisic acid (ABA) mediated signaling
Plant Reactome R-TTI-3899351; GO: abscisic acid-activated signaling pathway (GO:0009738)

Parent pathway: ABA biosynthesis and mediated signaling; Response to Drought; HSFA7/ HSFA6B-regulatory network-induced by drought and ABA.; Response to salinity